Organism: Cenchrus purpureus
Source: MapMan bin assignment (PLAZA 5.0) (part 2 of 2)

TKL kinase superfamily, continued:
GWHGAORA064821, GWHGAORA064825, GWHGAORA064826, GWHGAORA064911, GWHGAORA064961, GWHGAORA064962, GWHGAORA064977, GWHGAORA065006, GWHGAORA065051, GWHGAORA065123, GWHGAORA065124, GWHGAORA065126, GWHGAORA065137, GWHGAORA065203, GWHGAORA065330, GWHGAORA065378, GWHGAORA065379

Kinase (2):
GWHGAORA052774, GWHGAORA028336

Kinase (2):
GWHGAORA006165, GWHGAORA049710

Bifunctional kinase and mRNA endoribonuclease (3):
GWHGAORA007177, GWHGAORA007194, GWHGAORA048613

Kinase (7):
GWHGAORA059650, GWHGAORA008684, GWHGAORA008264, GWHGAORA008623, GWHGAORA024198, GWHGAORA063784, GWHGAORA047618

Kinase (16):
GWHGAORA010033, GWHGAORA030819, GWHGAORA024189, GWHGAORA018922, GWHGAORA010223, GWHGAORA024239, GWHGAORA048670, GWHGAORA003133, GWHGAORA014511, GWHGAORA046830, GWHGAORA065317, GWHGAORA034775, GWHGAORA038079, GWHGAORA051694, GWHGAORA045544, GWHGAORA059644

Kinase (2):
GWHGAORA032424, GWHGAORA043947

Kinase (2):
GWHGAORA019332, GWHGAORA051293

Kinase (15):
GWHGAORA005783, GWHGAORA010008, GWHGAORA016887, GWHGAORA016930, GWHGAORA020793, GWHGAORA026033, GWHGAORA027064, GWHGAORA033125, GWHGAORA041843, GWHGAORA046857, GWHGAORA050029, GWHGAORA053194, GWHGAORA054213, GWHGAORA055414, GWHGAORA063717

Kinase (3):
GWHGAORA061114 GWHGAORA009194 GWHGAORA025615

Kinase (6):
GWHGAORA058255 GWHGAORA015226 GWHGAORA058256 GWHGAORA058214 GWHGAORA021484 GWHGAORA021438

STE kinase superfamily (98):
GWHGAORA002048, GWHGAORA002086, GWHGAORA002182, GWHGAORA002536, GWHGAORA004689, GWHGAORA004732, GWHGAORA004779, GWHGAORA005376, GWHGAORA005394, GWHGAORA005680, GWHGAORA006465, GWHGAORA006536, GWHGAORA006556, GWHGAORA006990, GWHGAORA008232, GWHGAORA008416, GWHGAORA009474, GWHGAORA009496, GWHGAORA011327, GWHGAORA011686, GWHGAORA014366, GWHGAORA015563, GWHGAORA015573, GWHGAORA016208, GWHGAORA016359,
GWHGAORA017007, GWHGAORA017348, GWHGAORA017387, GWHGAORA018515, GWHGAORA018517, GWHGAORA018631, GWHGAORA019326, GWHGAORA019383, GWHGAORA019385, GWHGAORA019669, GWHGAORA019738, GWHGAORA020962, GWHGAORA021853, GWHGAORA022933, GWHGAORA023532, GWHGAORA024008, GWHGAORA024747, GWHGAORA024785, GWHGAORA024886, GWHGAORA025144, GWHGAORA025559, GWHGAORA025578, GWHGAORA025949, GWHGAORA026796, GWHGAORA031778,
GWHGAORA032469, GWHGAORA036474, GWHGAORA037441, GWHGAORA039615, GWHGAORA039663, GWHGAORA039695, GWHGAORA040109, GWHGAORA042335, GWHGAORA042830, GWHGAORA043896, GWHGAORA043986, GWHGAORA043987, GWHGAORA044647, GWHGAORA046898, GWHGAORA048795, GWHGAORA049218, GWHGAORA049274, GWHGAORA049354, GWHGAORA050820, GWHGAORA051210, GWHGAORA051212, GWHGAORA051232, GWHGAORA051301, GWHGAORA051302, GWHGAORA051995,
GWHGAORA053288, GWHGAORA053624, GWHGAORA054135, GWHGAORA055131, GWHGAORA055372, GWHGAORA059417, GWHGAORA060154, GWHGAORA060207, GWHGAORA060213, GWHGAORA060324, GWHGAORA060610, GWHGAORA060940, GWHGAORA061067, GWHGAORA061082, GWHGAORA061715, GWHGAORA062627, GWHGAORA063467, GWHGAORA064067, GWHGAORA064184, GWHGAORA064633, GWHGAORA064740, GWHGAORA064968, GWHGAORA064970

Kinase (2):
GWHGAORA019639, GWHGAORA050913

Atypical kinase (13):
GWHGAORA022101, GWHGAORA045729, GWHGAORA022705, GWHGAORA041886, GWHGAORA042105, GWHGAORA037081, GWHGAORA012118, GWHGAORA030667, GWHGAORA023980, GWHGAORA037113, GWHGAORA033081, GWHGAORA033072, GWHGAORA045758

Atypical kinase (33):
GWHGAORA025794 GWHGAORA051349 GWHGAORA006664 GWHGAORA049120 GWHGAORA042199 GWHGAORA047117 GWHGAORA049108 GWHGAORA008821 GWHGAORA024127 GWHGAORA028918 GWHGAORA025668 GWHGAORA042377 GWHGAORA061208 GWHGAORA009149 GWHGAORA011647 GWHGAORA037530 GWHGAORA063325 GWHGAORA045855 GWHGAORA063465 GWHGAORA057600 GWHGAORA021121 GWHGAORA061274 GWHGAORA002579 GWHGAORA019292 GWHGAORA032818
GWHGAORA008673 GWHGAORA028937 GWHGAORA047471 GWHGAORA059547 GWHGAORA001650 GWHGAORA001677 GWHGAORA020964 GWHGAORA030537

Bifunctional cGMP-dependent kinase and phosphatase (1):
GWHGAORA016214

Tyrosine phosphatase (PTP) superfamily (24):
GWHGAORA002521, GWHGAORA005251, GWHGAORA005294, GWHGAORA011208, GWHGAORA012342, GWHGAORA016165, GWHGAORA016876, GWHGAORA016915, GWHGAORA025429, GWHGAORA026823, GWHGAORA030328, GWHGAORA037296, GWHGAORA037415, GWHGAORA040046, GWHGAORA040079, GWHGAORA040366, GWHGAORA042674, GWHGAORA042675, GWHGAORA042693, GWHGAORA042695, GWHGAORA053181, GWHGAORA055166, GWHGAORA060885, GWHGAORA060950

Serine/threonine phosphatase superfamily (236):
GWHGAORA035408, GWHGAORA044357, GWHGAORA055316, GWHGAORA043760, GWHGAORA022515, GWHGAORA028193, GWHGAORA021512, GWHGAORA029278, GWHGAORA039485, GWHGAORA024463, GWHGAORA044156, GWHGAORA017897, GWHGAORA017226, GWHGAORA023135, GWHGAORA004651, GWHGAORA028222, GWHGAORA059080, GWHGAORA015695, GWHGAORA052543, GWHGAORA024500, GWHGAORA056827, GWHGAORA015355, GWHGAORA032007, GWHGAORA057191, GWHGAORA058702,
GWHGAORA008466, GWHGAORA035399, GWHGAORA001945, GWHGAORA026413, GWHGAORA016080, GWHGAORA045426, GWHGAORA032058, GWHGAORA020974, GWHGAORA038741, GWHGAORA013629, GWHGAORA022758, GWHGAORA036920, GWHGAORA024095, GWHGAORA021713, GWHGAORA058674, GWHGAORA027062, GWHGAORA043964, GWHGAORA059831, GWHGAORA005780, GWHGAORA039187, GWHGAORA053498, GWHGAORA047281, GWHGAORA000754, GWHGAORA061236, GWHGAORA035466,
GWHGAORA015877, GWHGAORA039238, GWHGAORA011480, GWHGAORA055417, GWHGAORA058863, GWHGAORA060301, GWHGAORA015720, GWHGAORA054999, GWHGAORA058925, GWHGAORA038769, GWHGAORA057738, GWHGAORA041109, GWHGAORA014640, GWHGAORA063960, GWHGAORA055445, GWHGAORA021245, GWHGAORA025711, GWHGAORA006859, GWHGAORA023458, GWHGAORA017953, GWHGAORA042506, GWHGAORA064714, GWHGAORA017129, GWHGAORA057552, GWHGAORA052941,
GWHGAORA032215, GWHGAORA007374, GWHGAORA048797, GWHGAORA034581, GWHGAORA029667, GWHGAORA020316, GWHGAORA023148, GWHGAORA051625, GWHGAORA032905, GWHGAORA025632, GWHGAORA029623, GWHGAORA008486, GWHGAORA003949, GWHGAORA039008, GWHGAORA032409, GWHGAORA024846, GWHGAORA018992, GWHGAORA021697, GWHGAORA039999, GWHGAORA003827, GWHGAORA061544, GWHGAORA050365, GWHGAORA004267, GWHGAORA039361, GWHGAORA063458,
GWHGAORA023594, GWHGAORA042101, GWHGAORA023546, GWHGAORA004823, GWHGAORA039747, GWHGAORA006612, GWHGAORA053486, GWHGAORA009951, GWHGAORA039056, GWHGAORA064495, GWHGAORA011971, GWHGAORA054710, GWHGAORA006948, GWHGAORA023608, GWHGAORA058886, GWHGAORA027778, GWHGAORA004547, GWHGAORA061831, GWHGAORA020401, GWHGAORA003780, GWHGAORA044600, GWHGAORA001467, GWHGAORA003706, GWHGAORA029782, GWHGAORA016488,
GWHGAORA015584, GWHGAORA059862, GWHGAORA026668, GWHGAORA058926, GWHGAORA018305, GWHGAORA052489, GWHGAORA020134, GWHGAORA063016, GWHGAORA032217, GWHGAORA004088, GWHGAORA030976, GWHGAORA039433, GWHGAORA055412, GWHGAORA039278, GWHGAORA025828, GWHGAORA027067, GWHGAORA015920, GWHGAORA038664, GWHGAORA038887, GWHGAORA027269, GWHGAORA051429, GWHGAORA005150, GWHGAORA004578, GWHGAORA054333, GWHGAORA027199,
GWHGAORA028814, GWHGAORA036585, GWHGAORA020462, GWHGAORA017643, GWHGAORA056889, GWHGAORA047869, GWHGAORA049174, GWHGAORA024866, GWHGAORA007270, GWHGAORA050032, GWHGAORA048948, GWHGAORA061844, GWHGAORA034603, GWHGAORA026153, GWHGAORA020541, GWHGAORA048432, GWHGAORA033855, GWHGAORA042245, GWHGAORA048569, GWHGAORA053373, GWHGAORA026089, GWHGAORA013390, GWHGAORA060270, GWHGAORA059180, GWHGAORA011798,
GWHGAORA062806, GWHGAORA061298, GWHGAORA004752, GWHGAORA033826, GWHGAORA021273, GWHGAORA039626, GWHGAORA013931, GWHGAORA031878, GWHGAORA003189, GWHGAORA032906, GWHGAORA004046, GWHGAORA059508, GWHGAORA026352, GWHGAORA036803, GWHGAORA006992, GWHGAORA032513, GWHGAORA019176, GWHGAORA065418, GWHGAORA064173, GWHGAORA063259, GWHGAORA015922, GWHGAORA055623, GWHGAORA032600, GWHGAORA020433, GWHGAORA042570,
GWHGAORA004420, GWHGAORA052974, GWHGAORA054614, GWHGAORA056114, GWHGAORA056785, GWHGAORA054274, GWHGAORA028972, GWHGAORA004356, GWHGAORA027093, GWHGAORA023708, GWHGAORA039325, GWHGAORA052297, GWHGAORA011700, GWHGAORA013384, GWHGAORA043847, GWHGAORA038170, GWHGAORA003808, GWHGAORA007361, GWHGAORA061132, GWHGAORA015672, GWHGAORA022741, GWHGAORA005698, GWHGAORA035451, GWHGAORA035651, GWHGAORA038145,
GWHGAORA050275, GWHGAORA005165, GWHGAORA007903, GWHGAORA039400, GWHGAORA008603, GWHGAORA055692, GWHGAORA050843, GWHGAORA062109, GWHGAORA027689, GWHGAORA012696, GWHGAORA032742

Aspartate phosphatase superfamily (43):
GWHGAORA025608, GWHGAORA044030, GWHGAORA029848, GWHGAORA038227, GWHGAORA044897, GWHGAORA003556, GWHGAORA001807, GWHGAORA045351, GWHGAORA022492, GWHGAORA004019, GWHGAORA062112, GWHGAORA002849, GWHGAORA037817, GWHGAORA061107, GWHGAORA030868, GWHGAORA003269, GWHGAORA053923, GWHGAORA025605, GWHGAORA061105, GWHGAORA045631, GWHGAORA031070, GWHGAORA024620, GWHGAORA045502, GWHGAORA038527, GWHGAORA017679,
GWHGAORA022512, GWHGAORA032330, GWHGAORA043477, GWHGAORA038218, GWHGAORA030736, GWHGAORA017685, GWHGAORA038984, GWHGAORA062407, GWHGAORA039745, GWHGAORA022131, GWHGAORA031081, GWHGAORA019670, GWHGAORA007385, GWHGAORA044042, GWHGAORA032150, GWHGAORA059981, GWHGAORA044191, GWHGAORA031512

Dual-specifity phosphatase families (18):
GWHGAORA016383, GWHGAORA042417, GWHGAORA043024, GWHGAORA043917, GWHGAORA010672, GWHGAORA060504, GWHGAORA032453, GWHGAORA005599, GWHGAORA042995, GWHGAORA025073, GWHGAORA010891, GWHGAORA004625, GWHGAORA046690, GWHGAORA032847, GWHGAORA039612, GWHGAORA040203, GWHGAORA042169, GWHGAORA065401

CMGC kinase superfamily (169):
GWHGAORA001952, GWHGAORA002844, GWHGAORA002859, GWHGAORA003270, GWHGAORA003333, GWHGAORA003769, GWHGAORA003913, GWHGAORA004011, GWHGAORA004362, GWHGAORA004421, GWHGAORA004586, GWHGAORA005141, GWHGAORA005651, GWHGAORA006002, GWHGAORA006380, GWHGAORA007026, GWHGAORA007159, GWHGAORA007169, GWHGAORA007306, GWHGAORA008074, GWHGAORA008788, GWHGAORA009721, GWHGAORA010262, GWHGAORA010286, GWHGAORA010422,
GWHGAORA010755, GWHGAORA010783, GWHGAORA011530, GWHGAORA011696, GWHGAORA011969, GWHGAORA013083, GWHGAORA013462, GWHGAORA013491, GWHGAORA014304, GWHGAORA015068, GWHGAORA015099, GWHGAORA015308, GWHGAORA016011, GWHGAORA017300, GWHGAORA017635, GWHGAORA019358, GWHGAORA019444, GWHGAORA019723, GWHGAORA019730, GWHGAORA020524, GWHGAORA020555, GWHGAORA021129, GWHGAORA021550, GWHGAORA022005, GWHGAORA022027,
GWHGAORA022472, GWHGAORA022872, GWHGAORA022879, GWHGAORA024035, GWHGAORA024229, GWHGAORA024261, GWHGAORA024267, GWHGAORA024300, GWHGAORA024924, GWHGAORA024935, GWHGAORA026013, GWHGAORA027170, GWHGAORA027543, GWHGAORA028106, GWHGAORA028136, GWHGAORA028162, GWHGAORA028348, GWHGAORA028499, GWHGAORA028952, GWHGAORA029047, GWHGAORA031025, GWHGAORA031072, GWHGAORA031083, GWHGAORA032151, GWHGAORA032276,
GWHGAORA032328, GWHGAORA032552, GWHGAORA032775, GWHGAORA032900, GWHGAORA033122, GWHGAORA033167, GWHGAORA034004, GWHGAORA034045, GWHGAORA034069, GWHGAORA034410, GWHGAORA035542, GWHGAORA035594, GWHGAORA035615, GWHGAORA035867, GWHGAORA036353, GWHGAORA036580, GWHGAORA036919, GWHGAORA037163, GWHGAORA037804, GWHGAORA037826, GWHGAORA038219, GWHGAORA038228, GWHGAORA038296, GWHGAORA038731, GWHGAORA038844,
GWHGAORA038910, GWHGAORA038977, GWHGAORA039443, GWHGAORA039486, GWHGAORA039991, GWHGAORA040858, GWHGAORA040886, GWHGAORA040929, GWHGAORA041799, GWHGAORA042106, GWHGAORA042314, GWHGAORA042512, GWHGAORA042517, GWHGAORA043087, GWHGAORA043531, GWHGAORA043809, GWHGAORA044032, GWHGAORA044092, GWHGAORA044192, GWHGAORA045349, GWHGAORA045382, GWHGAORA046043, GWHGAORA047509, GWHGAORA048491, GWHGAORA048527,
GWHGAORA048620, GWHGAORA048734, GWHGAORA048829, GWHGAORA049367, GWHGAORA049444, GWHGAORA049885, GWHGAORA050263, GWHGAORA050290, GWHGAORA050826, GWHGAORA050836, GWHGAORA050923, GWHGAORA050941, GWHGAORA051179, GWHGAORA051253, GWHGAORA052643, GWHGAORA052762, GWHGAORA053004, GWHGAORA053049, GWHGAORA053559, GWHGAORA053580, GWHGAORA054164, GWHGAORA055592, GWHGAORA055969, GWHGAORA057424, GWHGAORA057572,
GWHGAORA057583, GWHGAORA057654, GWHGAORA057681, GWHGAORA058107, GWHGAORA058254, GWHGAORA058325, GWHGAORA059001, GWHGAORA059447, GWHGAORA059685, GWHGAORA059717, GWHGAORA060362, GWHGAORA060373, GWHGAORA061749, GWHGAORA062498, GWHGAORA062981, GWHGAORA063919, GWHGAORA065038, GWHGAORA065170, GWHGAORA065256

CK kinase superfamily (37):
GWHGAORA004096, GWHGAORA004175, GWHGAORA010060, GWHGAORA010204, GWHGAORA016210, GWHGAORA019919, GWHGAORA019920, GWHGAORA019972, GWHGAORA022291, GWHGAORA024486, GWHGAORA024519, GWHGAORA025698, GWHGAORA025750, GWHGAORA031428, GWHGAORA031623, GWHGAORA031834, GWHGAORA031900, GWHGAORA032635, GWHGAORA033991, GWHGAORA034326, GWHGAORA034412, GWHGAORA039064, GWHGAORA040633, GWHGAORA040941, GWHGAORA043708,
GWHGAORA044563, GWHGAORA044776, GWHGAORA044981, GWHGAORA046799, GWHGAORA050599, GWHGAORA050620, GWHGAORA059158, GWHGAORA059886, GWHGAORA061191, GWHGAORA062315, GWHGAORA063922, GWHGAORA065036

CAMK kinase superfamily (181):
GWHGAORA001841, GWHGAORA002027, GWHGAORA002073, GWHGAORA002590, GWHGAORA003272, GWHGAORA003315, GWHGAORA003374, GWHGAORA003388, GWHGAORA003392, GWHGAORA003563, GWHGAORA003674, GWHGAORA004030, GWHGAORA004137, GWHGAORA004164, GWHGAORA005114, GWHGAORA005324, GWHGAORA005577, GWHGAORA005587, GWHGAORA005683, GWHGAORA005800, GWHGAORA005802, GWHGAORA005926, GWHGAORA006138, GWHGAORA006172, GWHGAORA006296,
GWHGAORA006311, GWHGAORA006951, GWHGAORA007853, GWHGAORA008125, GWHGAORA008925, GWHGAORA009974, GWHGAORA010139, GWHGAORA010675, GWHGAORA010685, GWHGAORA010806, GWHGAORA010894, GWHGAORA010904, GWHGAORA011002, GWHGAORA012187, GWHGAORA013658, GWHGAORA013661, GWHGAORA015146, GWHGAORA015437, GWHGAORA017565, GWHGAORA018581, GWHGAORA018843, GWHGAORA019205, GWHGAORA019233, GWHGAORA019941, GWHGAORA019945,
GWHGAORA020176, GWHGAORA020625, GWHGAORA020807, GWHGAORA021321, GWHGAORA021848, GWHGAORA022063, GWHGAORA022968, GWHGAORA022995, GWHGAORA023193, GWHGAORA023291, GWHGAORA023952, GWHGAORA024847, GWHGAORA026066, GWHGAORA026079, GWHGAORA027188, GWHGAORA027342, GWHGAORA027345, GWHGAORA027445, GWHGAORA027659, GWHGAORA027757, GWHGAORA028187, GWHGAORA028204, GWHGAORA028216, GWHGAORA028347, GWHGAORA028843,
GWHGAORA029558, GWHGAORA030402, GWHGAORA030427, GWHGAORA031229, GWHGAORA031528, GWHGAORA031529, GWHGAORA031741, GWHGAORA032310, GWHGAORA032385, GWHGAORA032575, GWHGAORA032919, GWHGAORA034048, GWHGAORA034049, GWHGAORA034798, GWHGAORA034955, GWHGAORA036497, GWHGAORA036705, GWHGAORA037159, GWHGAORA037539, GWHGAORA038221, GWHGAORA038230, GWHGAORA038279, GWHGAORA038346, GWHGAORA038350, GWHGAORA038370,
GWHGAORA038533, GWHGAORA038634, GWHGAORA038994, GWHGAORA039947, GWHGAORA040068, GWHGAORA040249, GWHGAORA040511, GWHGAORA040518, GWHGAORA040852, GWHGAORA040889, GWHGAORA042088, GWHGAORA042753, GWHGAORA042998, GWHGAORA043008, GWHGAORA043121, GWHGAORA043594, GWHGAORA043782, GWHGAORA043990, GWHGAORA044681, GWHGAORA044877, GWHGAORA044878, GWHGAORA045206, GWHGAORA045293, GWHGAORA045347, GWHGAORA045602,
GWHGAORA045983, GWHGAORA046005, GWHGAORA046672, GWHGAORA046743, GWHGAORA047360, GWHGAORA047646, GWHGAORA048238, GWHGAORA048945, GWHGAORA049579, GWHGAORA049600, GWHGAORA049706, GWHGAORA049737, GWHGAORA049952, GWHGAORA049953, GWHGAORA049961, GWHGAORA050012, GWHGAORA050014, GWHGAORA050143, GWHGAORA050192, GWHGAORA050449, GWHGAORA050658, GWHGAORA050661, GWHGAORA051392, GWHGAORA051757, GWHGAORA052032,
GWHGAORA052764, GWHGAORA052980, GWHGAORA053101, GWHGAORA054244, GWHGAORA054263, GWHGAORA055610, GWHGAORA055728, GWHGAORA055772, GWHGAORA055773, GWHGAORA055876, GWHGAORA056080, GWHGAORA056176, GWHGAORA056940, GWHGAORA058405, GWHGAORA058985, GWHGAORA059388, GWHGAORA059897, GWHGAORA060271, GWHGAORA061201, GWHGAORA061315, GWHGAORA061405, GWHGAORA061522, GWHGAORA062464, GWHGAORA062632, GWHGAORA063381,
GWHGAORA063736, GWHGAORA064072, GWHGAORA064349, GWHGAORA064733, GWHGAORA065214, GWHGAORA065398

AGC kinase superfamily (52):
GWHGAORA004997, GWHGAORA051223, GWHGAORA023507, GWHGAORA011932, GWHGAORA008680, GWHGAORA034684, GWHGAORA007785, GWHGAORA003546, GWHGAORA014660, GWHGAORA061571, GWHGAORA025094, GWHGAORA064141, GWHGAORA045613, GWHGAORA052779, GWHGAORA034664, GWHGAORA034723, GWHGAORA018303, GWHGAORA023107, GWHGAORA005912, GWHGAORA049974, GWHGAORA030773, GWHGAORA047974, GWHGAORA041140, GWHGAORA013783, GWHGAORA016516,
GWHGAORA019369, GWHGAORA023494, GWHGAORA036773, GWHGAORA043168, GWHGAORA027419, GWHGAORA030756, GWHGAORA004922, GWHGAORA064402, GWHGAORA038514, GWHGAORA041019, GWHGAORA034565, GWHGAORA014545, GWHGAORA021966, GWHGAORA039862, GWHGAORA033805, GWHGAORA065350, GWHGAORA060534, GWHGAORA016229, GWHGAORA033930, GWHGAORA052295, GWHGAORA062517, GWHGAORA051245, GWHGAORA036879, GWHGAORA039159, GWHGAORA048079,
GWHGAORA028366, GWHGAORA028332

Kinase (6):
GWHGAORA006321, GWHGAORA019742, GWHGAORA033944, GWHGAORA040999, GWHGAORA049571, GWHGAORA050816

Kinase (2):
GWHGAORA006984, GWHGAORA048789

Kinase (3):
GWHGAORA018021, GWHGAORA018031, GWHGAORA052440

MapMan bin: Protein modification > phosphorylation
Identifier: 18.4
Parent bin: Protein modification
Child terms with annotated genes: Protein modification > phosphorylation > TKL protein kinase superfamily (1067); Protein modification > phosphorylation > protein kinase (CDC7) (2); Protein modification > phosphorylation > protein kinase (Haspin) (2); Protein modification > phosphorylation > bifunctional protein kinase and mRNA endoribonuclease (IRE) (3); Protein modification > phosphorylation > protein kinase (NAK) (7); Protein modification > phosphorylation > protein kinase (NEK) (16); Protein modification > phosphorylation > protein kinase (SCY1) (2); Protein modification > phosphorylation > protein kinase (TTK) (2); Protein modification > phosphorylation > protein kinase (ULK) (15); Protein modification > phosphorylation > protein kinase (VPS15) (3); Protein modification > phosphorylation > protein kinase (WEE) (6); Protein modification > phosphorylation > STE protein kinase superfamily (98); Protein modification > phosphorylation > protein kinase (TLK) (2); Protein modification > phosphorylation > atypical protein kinase (RIO) (13); Protein modification > phosphorylation > atypical protein kinase (ABC1) (33); Protein modification > phosphorylation > bifunctional cGMP-dependent protein kinase and phosphatase (PKG) (1); Protein modification > phosphorylation > protein tyrosine phosphatase (PTP) superfamily (24); Protein modification > phosphorylation > protein serine/threonine phosphatase superfamily (236); Protein modification > phosphorylation > protein aspartate phosphatase superfamily (43); Protein modification > phosphorylation > protein dual-specifity phosphatase families (18); Protein modification > phosphorylation > CMGC protein kinase superfamily (169); Protein modification > phosphorylation > CK protein kinase superfamily (37); Protein modification > phosphorylation > CAMK protein kinase superfamily (181); Protein modification > phosphorylation > AGC protein kinase superfamily (52); Protein modification > phosphorylation > protein kinase (Aurora) (6); Protein modification > phosphorylation > protein kinase (BUB) (2); Protein modification > phosphorylation > protein kinase (BUD32) (3)
